Protein modification > glycosylation > O-linked glycosylation > hydroxyproline O-linked glycosylation > arabinosyltransferase (XEG113)
Quercus lobata, MapMan bin assignment (PLAZA 5.0)

Identifier: 18.1.2.1.3
Parent bin: Protein modification > glycosylation > O-linked glycosylation > hydroxyproline O-linked glycosylation

Genes assigned to this bin (1):
- QL12p003762
